Organism: Solanum lycopersicum
Source: TomatoCyc table of 20230103 (computationally predicted pathway/genome database)

Reaction steps:
1. UDP-β-L-rhamnose + pelargonidin-3-O-β-D-glucoside => pelargonidin-3-O-rutinoside + UDP + H+ (EC 2.4.1.-)
   no enzyme is linked to this step in the database
2. UDP-α-D-glucose + pelargonidin-3-O-rutinoside => pelargonidin-3-O-rutinoside-5-O-β-D-glucoside + UDP + H+ (EC 2.4.1.116)
   enzyme: cyanidin 3-O-rutinoside 5-O-glucosyltransferase, encoded by Solyc12g098600.1, Solyc09g092490.4, Solyc07g161580.1, Solyc07g161570.1, Solyc07g161560.1, Solyc07g161550.1, Solyc05g161350.1, Solyc05g053820.3, Solyc05g021073.2, Solyc01g162590.1, Solyc01g066150.1, Solyc01g066145.1, Solyc01g066130.1, Solyc01g066120.4, Solyc01g066080.3, Solyc01g049790.1, Solyc01g049760.1, Solyc00g059505.2
3. pelargonidin-3-O-β-D-glucoside + UDP-α-D-glucose => pelargonidin-3,5-di-O-β-D-glucoside + UDP (EC 2.4.1)
   enzyme: enzyme, encoded by Solyc12g098600.1, Solyc09g092490.4, Solyc07g161580.1, Solyc07g161570.1, Solyc07g161560.1, Solyc07g161550.1, Solyc05g161350.1, Solyc05g053820.3, Solyc05g021073.2, Solyc01g162590.1, Solyc01g066150.1, Solyc01g066145.1, Solyc01g066130.1, Solyc01g066120.4, Solyc01g066080.3, Solyc01g049790.1, Solyc01g049760.1, Solyc00g059505.2
4. pelargonidin-3-O-β-D-glucoside + malonyl-CoA => pelargonidin-3-O-(6-O-malonyl-β-D-glucoside) + coenzyme A (EC 2.3.1.171)
   enzyme: pelargonidin 3-O-glucoside 6\"-O-malonyltransferase, encoded by Solyc12g044660.3
5. pelargonidin-3-O-β-D-glucoside + (E)-caffeoyl-CoA => pelargonidin 3-O-β-D-caffeoylglucoside + pelargonidin 3-O-β-D-caffeoylglucoside + coenzyme A (EC 2.3.1)
   no enzyme is linked to this step in the database
6. (E)-4-coumaroyl-CoA + pelargonidin-3-O-β-D-glucoside => pelargonidin 3-O-β-D-p-coumaroylglucoside + coenzyme A (EC 2.3.1.-)
   no enzyme is linked to this step in the database

Genes (19): Solyc12g098600, Solyc09g092490, Solyc07g161580, Solyc07g161570, Solyc07g161560, Solyc07g161550, Solyc05g161350, Solyc05g053820, Solyc05g021073, Solyc01g162590, Solyc01g066150, Solyc01g066145, Solyc01g066130, Solyc01g066120, Solyc01g066080, Solyc01g049790, Solyc01g049760, Solyc00g059505, Solyc12g044660

Pathway name: pelargonidin conjugates biosynthesis

Identifier: PWY-5139
Pathway class: Anthocyanin Biosynthesis
Part of: superpathway of anthocyanin biosynthesis (from pelargonidin 3-O-glucoside)
Linked pathways: pelargonidin-3,5-di-O-β-D-glucoside -> salvianin biosynthesis
Expected taxonomic range: Magnoliopsida
Expected taxonomic range: Magnoliopsida
References: PMID 10066805, 10845463, 12481098, 11905966, 751641, 680134

Summary (from the reference record of this pathway):
General background: Anthocyanins are produced in two distinguished sets of reactions, the first one (early-stage) leading to the first stable anthocyanidin, i.e. anthocyanidin-3-O-glucosides (anthocyanin biosynthesis) and the second one (late-stage) comprising further modification of those compounds such as glycosylation, acylation and methylation (this pathway). These late-stage reactions are concerned with fine adjustment for a variety of floral color which is diverse and less understood than the steps involved in the early-stage reactions [PMID 10066805] [PMID 10845463]. The decoration of pelargonidin (this pathway) is typical for a variety of plants such as Perilla frutescens, Verbena hybrida, Silene dioica [PMID 10066805] and Dahlia variabilis [PMID 12481098]. Many of the above mentioned plants are characterized by anthocyanins that are intermediately 5-O-glucosylated. About the pathway: All the modifications of the anthocyanidin-3-O-glucosides contribute to the stability of the anthocyanins and/or the refinement of the colors which appear in flowers and fruits. The 5-O-glucosylation of anthocyanidin-3-O-glucosides, catalyzed by the anthocyanin 5-O-glucosyltransferase (5-GT) does not significantly change the color of anthocyanins but is important for further modification of anthocyanin molecules [PMID 11905966] [PMID 10066805]. It has been discussed that these modifications increase the stability and color variation towards purple hues by inter- and intramolecular stacking of the anthocyanins with polyphenols. A significant contribution to intensification of color and color shift towards blue is accomplished by aromatic acylation with hydroxycinnamic acids of the anthocyanin molecules due to a bathochromic shift. The enzyme catalyzing this step, anthocyanin 3-O-glucoside-6"-O-acyltransferase has been characterized in Perilla frutescens [PMID 10845463]. The exact metabolic succession of aromatic acylation (C-ring 3-position, A-ring 5-position) of the anthocyanin glucosides (mono-, diglucoside) is not known and may depend on the species involved (compare salvianin biosynthesis and gentiodelphin biosynthesis). The other type of acylation that commonly contributes to furnish anthocyanins and many other secondary metabolites, i.e. aliphatic acylation, such as malonylation is thought to enhance pigment solubility in water, protect the anthocyanins from enzymatic degradation and facilitates the uptake of anthocyanins into vacuoles. The malonylation of anthocyanins, for instance catalyzed by the anthocyanidin 3-O-glucoside-6"-O-malonyltransferase [PMID 12481098] generally occurs under strict regiocontrol during the late stage of their biosynthesis. Other modifications of the anthocyanins involve further glycosylations catalyzed by anthocyanidin 3-O-glucoside-6"-O-rhamnosyltransferase and anthocyanidin 3-O-rutinoside-5-O-glucosyltransferase [PMID 751641]. Rhamnosylation appears to be a frequent step altering the structure of compounds and the nucleoside has been shown to be produced in plants, e.g. in red campion [PMID 680134].
